One subsystem of EMBL GEMs Magnetofaba australis IT 1, a genome-scale metabolic model of Magnetofaba australis IT 1: 27 reactions and 20 genes.
The model file names no subsystems; reactions are grouped by the subsystem or pathway that their identifiers have in BiGG, VMH, KEGG or MetaCyc, so a group may be only a fragment of its pathway.

1. 4-hydroxy-L-threonine transport
   4-Hydroxy-L-threonine [extracellular space] <=> 4-Hydroxy-L-threonine [periplasm]
   Genes: WP_085445342.1

2. Adenosine transport in via proton symport
   Adenosine [extracellular space] + H+ [extracellular space] => Adenosine [cytosol] + H+ [cytosol]
   Genes: WP_085441814.1

3. Agmatine/putrescine antiporter (periplasm)
   Putrescine [cytosol] + Agmatine [periplasm] <=> Agmatine [cytosol] + Putrescine [periplasm]

4. Citrate transport in via Mn complex
   Citrate [extracellular space] + H+ [extracellular space] + Mn2+ [extracellular space] => Citrate [cytosol] + H+ [cytosol] + Mn2+ [cytosol]

5. Citrate transport in via Ni complex
   Citrate [extracellular space] + H+ [extracellular space] + Nickel [extracellular space] => Citrate [cytosol] + H+ [cytosol] + Nickel [cytosol]

6. Citrate transport in via Co complex
   Citrate [extracellular space] + Co2+ [extracellular space] + H+ [extracellular space] => Citrate [cytosol] + Co2+ [cytosol] + H+ [cytosol]

7. Copper export via ATPase, EC 3.6.3.4
   ATP [cytosol] + Cu2+ [cytosol] + H2O [cytosol] => ADP [cytosol] + H+ [cytosol] + Phosphate [cytosol] + Cu2+ [extracellular space]
   Genes: WP_085442233.1

8. Cytidine transport in via proton symport
   Cytidine [extracellular space] + H+ [extracellular space] => Cytidine [cytosol] + H+ [cytosol]
   Genes: WP_085441814.1

9. Iron (II) transport via ABC system
   ATP [cytosol] + H2O [cytosol] + Fe2+ [extracellular space] => ADP [cytosol] + Fe2+ [cytosol] + H+ [cytosol] + Phosphate [cytosol]
   Genes: WP_085440067.1 or WP_085443482.1 or (WP_085440067.1 and WP_085440089.1)

10. Hexadecanoate transport via proton symport
   H+ [periplasm] + Hexadecanoate (n-C16:0) [periplasm] => H+ [cytosol] + Hexadecanoate (n-C16:0) [cytosol]

11. Maltose transport via ABC system, EC 3.6.3.19
   ATP [cytosol] + H2O [cytosol] + Maltose [extracellular space] => ADP [cytosol] + H+ [cytosol] + Maltose [cytosol] + Phosphate [cytosol]

12. Magnesium transport in/out via permease (no H+)
   Magnesium [extracellular space] => Magnesium [cytosol]
   Genes: WP_085441128.1 or WP_085442022.1

13. Sodium proton antiporter (H:NA is 2)
   Sodium [cytosol] + 2 H+ [extracellular space] => 2 H+ [cytosol] + Sodium [extracellular space]
   Genes: WP_085444832.1

14. Ammonia ireversible transport (periplasm)
   H+ [periplasm] + Ammonium [periplasm] => H+ [cytosol] + Ammonium [cytosol]
   Genes: WP_085444748.1

15. Nitrate transport in via proton symport
   H+ [extracellular space] + Nitrate [extracellular space] => H+ [cytosol] + Nitrate [cytosol]

16. O-antigen unit (O5) translocase
   H+ [periplasm] + Undecaprenyl diphosphate galactose-rhamnose-mannose-abequose-acetyl [cytosol] => H+ [cytosol] + Undecaprenyl diphosphate galactose-rhamnose-mannose-abequose-acetyl [periplasm]

17. O-antigen unit (O5) translocase
   Undecaprenyl diphosphate galactose-rhamnose-mannose-abequose-acetyl [periplasm] => Undecaprenyl diphosphate galactose-rhamnose-mannose-abequose-acetyl [extracellular space]

18. Octadecanoate transport via proton symport
   H+ [periplasm] + Octadecanoate (n-C18:0) [periplasm] => H+ [cytosol] + Octadecanoate (n-C18:0) [cytosol]
   Genes: WP_085444839.1

19. Octadecenoate transport via proton symport
   H+ [periplasm] + Octadecenoate (n-C18:1) [periplasm] => H+ [cytosol] + Octadecenoate (n-C18:1) [cytosol]
   Genes: WP_085444839.1

20. Pdima translocase
   Phthiocerol dimycocerosate A (Mtb) [cytosol] => Phthiocerol dimycocerosate A (Mtb) [extracellular space]

21. Phosphate transport via ABC system, EC 3.6.3.27
   ATP [cytosol] + H2O [cytosol] + Phosphate [extracellular space] => ADP [cytosol] + H+ [cytosol] + 2 Phosphate [cytosol]
   Genes: WP_085442473.1

22. Phosphate transport in/out via three Na+ symporter
   3 Sodium [extracellular space] + Phosphate [extracellular space] => 3 Sodium [cytosol] + Phosphate [cytosol]
   Genes: WP_085441558.1

23. Ferredoxin:NAD oxidoreductase ( 2 protons traslocation)
   3 H+ [cytosol] + NAD+ [cytosol] + Ferredoxin (reduced form 4:2) [cytosol] => NADH [cytosol] + 2 H+ [extracellular space] + Ferredoxin (oxidized form 4:2) [cytosol]
   Genes: WP_085444381.1 and WP_085444382.1 and WP_085444383.1 and WP_085444384.1 and WP_085444385.1 and WP_085444386.1

24. Sulfate transport in via proton symport
   H+ [extracellular space] + Sulfate [extracellular space] => H+ [cytosol] + Sulfate [cytosol]
   Genes: WP_085441209.1

25. Sulfur diffusion
   Sulfur [extracellular space] <=> Sulfur [cytosol]
   Genes: none (spontaneous)

26. Thymidine transport in via proton symport
   H+ [extracellular space] + Thymidine [extracellular space] => H+ [cytosol] + Thymidine [cytosol]
   Genes: WP_085441814.1

27. Tetradecanoate transport via proton symport
   H+ [periplasm] + Tetradecanoate (n-C14:0) [periplasm] => H+ [cytosol] + Tetradecanoate (n-C14:0) [cytosol]

Subsystem: Transport